Organism: Sitta europaea. Proteins placed by automatic annotation (unreviewed entries).

Sub-pathway: S-adenosylmethioninamine from S-adenosyl-L-methionine
Step 1 of 1: adenosylmethionine decarboxylase (EC 4.1.1.50). Genes: Amd1 (SITEUR_R10755, A0A7L1UUB8)
  S-adenosyl-L-methionine + H(+) = S-adenosyl 3-(methylsulfanyl)propylamine + CO2 [RHEA:15981]

Pathway: S-adenosylmethioninamine biosynthesis (amine and polyamine biosynthesis) in Sitta europaea.
